Pathway: Nicotinate and nicotinamide metabolism - Halomonas qaidamensis
KEGG pathway hqd00760
Organism: Halomonas qaidamensis (Prokaryotes > Bacteria > other Gammaproteobacteria > Halomonas)
Projected from a reference pathway through KEGG orthologs, so not all of it need apply to this organism.
Class: Metabolism > Metabolism of cofactors and vitamins

## NAD biosynthesis, aspartate => quinolinate => NAD (module M00115, complete in this genome)
(1) L-Aspartate => Iminoaspartate. L-Aspartate + Oxygen <=> Iminoaspartate + Hydrogen peroxide (R00481, EC 1.4.3.16). Catalysed by L-aspartate oxidase: nadB (K1Y77_05815).
(2) Iminoaspartate => Quinolinate. Quinolinate + 2 H2O + Orthophosphate <=> Iminoaspartate + Glycerone phosphate (R04292, EC 2.5.1.72). Catalysed by quinolinate synthase: nadA (K1Y77_13715).
(3) Quinolinate => Nicotinate D-ribonucleotide. Nicotinate D-ribonucleotide + Diphosphate + CO2 <=> Quinolinate + 5-Phospho-alpha-D-ribose 1-diphosphate (R03348, EC 2.4.2.19). Catalysed by nicotinate-nucleotide pyrophosphorylase (carboxylating): nadC (K1Y77_13625).
(4) Nicotinate D-ribonucleotide <=> Deamino-NAD+. ATP + Nicotinate D-ribonucleotide <=> Diphosphate + Deamino-NAD+ (R03005, EC 2.7.7.1, 2.7.7.18). Catalysed by nicotinate-nucleotide adenylyltransferase: nadD (K1Y77_06985); bifunctional NMN adenylyltransferase/nudix hydrolase: K1Y77_08595.
(5) Deamino-NAD+ => NAD+. ATP + Deamino-NAD+ + L-Glutamine + H2O <=> AMP + Diphosphate + NAD+ + L-Glutamate (R00257, EC 6.3.5.1). Catalysed by NAD+ synthase (glutamine-hydrolysing): K1Y77_02365.

## Further reactions
* Succinate semialdehyde => Succinate. Succinate semialdehyde + NAD+ + H2O <=> Succinate + NADH + H+ (R00713, EC 1.2.1.16). Catalysed by succinate-semialdehyde dehydrogenase / glutarate-semialdehyde dehydrogenase: K1Y77_09150, K1Y77_12555, K1Y77_14050.
* Succinate semialdehyde => Succinate. Succinate semialdehyde + NADP+ + H2O <=> Succinate + NADPH + H+ (R00714, EC 1.2.1.16, 1.2.1.79). Catalysed by succinate-semialdehyde dehydrogenase / glutarate-semialdehyde dehydrogenase: K1Y77_09150, K1Y77_12555, K1Y77_14050.
* Nicotinate D-ribonucleotide => Nicotinate D-ribonucleoside. Nicotinate D-ribonucleotide + H2O <=> Nicotinate D-ribonucleoside + Orthophosphate (R03346, EC 3.1.3.5). Catalysed by 5'/3'-nucleotidase: surE (K1Y77_12980).
* Nicotinate D-ribonucleoside <=> Nicotinate. Nicotinate D-ribonucleoside + Orthophosphate <=> Nicotinate + alpha-D-Ribose 1-phosphate + H+ (R02295, EC 2.4.2.1). Catalysed by purine-nucleoside phosphorylase: deoD (K1Y77_04300).
* Deamino-NAD+ => Nicotinate D-ribonucleotide. Deamino-NAD+ + H2O <=> AMP + Nicotinate D-ribonucleotide (R03004, EC 3.6.1.22, 3.6.1.9). Catalysed by NAD+ diphosphatase: nudC (K1Y77_07980); nucleoside triphosphate diphosphatase: mazG (K1Y77_09645).
* NAD+ => Nicotinamide D-ribonucleotide. NAD+ + H2O <=> AMP + Nicotinamide D-ribonucleotide (R00103, EC 3.6.1.22, 3.6.1.9). Catalysed by NAD+ diphosphatase: nudC; nucleoside triphosphate diphosphatase: mazG.
* Nicotinamide D-ribonucleotide <=> NAD+. ATP + Nicotinamide D-ribonucleotide <=> Diphosphate + NAD+ (R00137, EC 2.7.7.1, 2.7.7.18). Catalysed by nicotinate-nucleotide adenylyltransferase: nadD; bifunctional NMN adenylyltransferase/nudix hydrolase: K1Y77_08595.
* NAD+ => NADP+. ATP + NAD+ <=> ADP + NADP+ (R00104, EC 2.7.1.23). Catalysed by NAD+ kinase: K1Y77_06325.
* NAD+ <=> NADP+. NADPH + NAD+ <=> NADP+ + NADH (R00112, EC 1.6.1.1). Catalysed by NAD(P) transhydrogenase: sthA (K1Y77_07125).
* NAD+ => Nicotinamide. NAD+ + Histone N6-acetyl-L-lysine + H2O <=> Nicotinamide + Histone-L-lysine + O-Acetyl-ADP-ribose + H+ (R10633, EC 2.3.1.286). Catalysed by NAD-dependent protein deacetylase/lipoamidase: K1Y77_03015.
* NAD+ => Nicotinamide. NAD+ + Protein N6-acetyl-L-lysine + H2O <=> Nicotinamide + Protein lysine + O-Acetyl-ADP-ribose + H+ (R10634, EC 2.3.1.286). Catalysed by NAD-dependent protein deacetylase/lipoamidase: K1Y77_03015.
* NAD+ <=> NADP+. NADPH + NAD+ + H+ <=> NADP+ + NADH + H+ (R13176, EC 7.1.1.1). Catalysed by proton-translocating NAD(P)+ transhydrogenase subunit alpha: K1Y77_14345; proton-translocating NAD(P)+ transhydrogenase subunit beta: K1Y77_14340.
* Nicotinamide D-ribonucleotide => Nicotinate D-ribonucleotide. Nicotinamide D-ribonucleotide + H2O <=> Nicotinate D-ribonucleotide + Ammonia (R02322, EC 3.5.1.42). Catalysed by nicotinamide-nucleotide amidase: K1Y77_03525.
* Nicotinamide D-ribonucleotide => Nicotinamide-beta-riboside. Nicotinamide D-ribonucleotide + H2O <=> Nicotinamide-beta-riboside + Orthophosphate (R02323, EC 3.1.3.5). Catalysed by 5'/3'-nucleotidase: surE.
* Nicotinamide-beta-riboside <=> Nicotinamide. Nicotinamide-beta-riboside + Orthophosphate <=> Nicotinamide + alpha-D-Ribose 1-phosphate (R02294, EC 2.4.2.1). Catalysed by purine-nucleoside phosphorylase: deoD.

## Modules complete in this genome
* NAD biosynthesis, aspartate => quinolinate => NAD (M00115)
